Organism: Homo sapiens

Components:
- MAP1LC3B2 (Microtubule-associated protein 1 light chain 3 beta 2, UniProt A6NCE7)
- GABARAP (Gamma-aminobutyric acid receptor-associated protein, UniProt O95166)
- GABARAPL2 (Gamma-aminobutyric acid receptor-associated protein-like 2, UniProt P60520)
- ATG3 (Ubiquitin-like-conjugating enzyme ATG3, UniProt Q9NT62)

hu.MAP: huMAP3_09418.1
Evidence: machine learning method evidence used in automatic assertion (ECO:0008004)

Complex: Predicted complex ATG3-GABARAP-GABARAPL2-MAP1LC3B2
Complex Portal accession: CPX-19207